Organism: Schaalia georgiae F0490. Proteins placed by automatic annotation (unreviewed entries).

Sub-pathway: thiamine diphosphate from thiamine phosphate
Step 1 of 1: thiamine-phosphate kinase (EC 2.7.4.16). Genes: thiL (HMPREF1317_1015, J1H289)
  thiamine phosphate + ATP = thiamine diphosphate + ADP [RHEA:15913]

Pathway: thiamine diphosphate biosynthesis (cofactor biosynthesis) in Schaalia georgiae F0490.
